EMBL GEMs Austwickia chelonae NBRC 105200: Membrane Lipid Metabolism
Organism: Austwickia chelonae NBRC 105200
50 reactions and 19 genes.
The model file names no subsystems; reactions are grouped by the subsystem or pathway that their identifiers have in BiGG, VMH, KEGG or MetaCyc, so a group may be only a fragment of its pathway.

1. Acyl-CoA dehydrogenase (butanoyl-CoA), EC 1.3.99.3
   Butanoyl-CoA + FAD <-> Crotonoyl-CoA + FADH2  (cytosol)
   Genes: WP_006502634.1 or WP_006503013.1 or WP_006503331.1

2. 3-hydroxyacyl-CoA dehydratase (3-hydroxybutanoyl-CoA), EC 4.2.1.55
   (S)-3-Hydroxybutanoyl-CoA <-> Crotonoyl-CoA + H2O  (cytosol)
   Genes: WP_006501403.1 or WP_006501514.1 or WP_006502056.1 or WP_006502828.1 or WP_081578149.1

3. Acyl-CoA dehydrogenase (hexanoyl-CoA), EC 1.3.99.3
   FAD + Hexanoyl-CoA (n-C6:0CoA) <-> FADH2 + Trans-Hex-2-enoyl-CoA  (cytosol)
   Genes: WP_006502634.1 or WP_006503013.1 or WP_006503331.1

4. 3-hydroxyacyl-CoA dehydratase (3-hydroxyhexanoyl-CoA), EC 4.2.1.74
   (S)-3-Hydroxyhexanoyl-CoA <-> H2O + Trans-Hex-2-enoyl-CoA  (cytosol)
   Genes: WP_006501403.1 or WP_006501514.1 or WP_006502056.1 or WP_006502828.1 or WP_081578149.1

5. Acyl-CoA dehydrogenase (octanoyl-CoA), EC 1.3.99.3
   FAD + Octanoyl-CoA (n-C8:0CoA) <-> FADH2 + Trans-Oct-2-enoyl-CoA  (cytosol)
   Genes: WP_006503013.1 or WP_006503331.1

6. 3-hydroxyacyl-CoA dehydratase (3-hydroxyoctanoyl-CoA), EC 4.2.1.74
   (S)-3-Hydroxyoctanoyl-CoA <-> H2O + Trans-Oct-2-enoyl-CoA  (cytosol)
   Genes: WP_006501403.1 or WP_006501514.1 or WP_006502056.1 or WP_006502828.1 or WP_081578149.1

7. Acyl-CoA dehydrogenase (dodecanoyl-CoA), EC 1.3.99.3
   Dodecanoyl-CoA (n-C12:0CoA) + FAD -> Trans-Dodec-2-enoyl-CoA + FADH2  (cytosol)
   Genes: WP_006503013.1 or WP_006503331.1

8. 3-hydroxyacyl-CoA dehydratase (3-hydroxydodecanoyl-CoA), EC 4.2.1.74
   (S)-3-Hydroxydodecanoyl-CoA <-> Trans-Dodec-2-enoyl-CoA + H2O  (cytosol)
   Genes: WP_006501403.1 or WP_006502056.1 or WP_006502828.1 or WP_081578149.1

9. Acyl-CoA dehydrogenase (tetradecanoyl-CoA), EC 1.3.99.3
   FAD + Tetradecanoyl-CoA (n-C14:0CoA) <-> FADH2 + Trans-Tetradec-2-enoyl-CoA  (cytosol)
   Genes: WP_006503013.1 or WP_006503331.1

10. 3-cis-2-trans-enoyl-CoA isomerase, EC 5.3.3.8
   Tetradecenoyl-CoA (n-C14:1CoA) <-> Trans-Tetradec-2-enoyl-CoA  (cytosol)
   Genes: WP_006501403.1 or WP_006502056.1 or WP_006502828.1 or WP_081578149.1 or WP_081578167.1

11. 3-hydroxyacyl-CoA dehydratase (3-hydroxytetradecanoyl-CoA), EC 4.2.1.74
   (S)-3-Hydroxytetradecanoyl-CoA <-> H2O + Trans-Tetradec-2-enoyl-CoA  (cytosol)
   Genes: WP_006501403.1 or WP_006501514.1 or WP_006502056.1 or WP_006502828.1 or WP_081578149.1

12. Acyl-CoA dehydrogenase (octadecanoyl-CoA)
   FAD + Stearoyl-CoA (n-C18:0CoA) <-> FADH2 + Trans-Octadec-2-enoyl-CoA  (cytosol)
   Genes: WP_006503013.1 or WP_006503331.1

13. 3-cis-2-trans-enoyl-CoA isomerase, EC 5.3.3.8
   Octadecenoyl-CoA (n-C18:1CoA) <-> Trans-Octadec-2-enoyl-CoA  (cytosol)
   Genes: WP_006501403.1 or WP_006502056.1 or WP_006502828.1 or WP_081578149.1 or WP_081578167.1

14. 3-hydroxyacyl-CoA dehydratase (3-hydroxyoctadecanoyl-CoA), EC 4.2.1.134
   (S)-3-Hydroxyoctadecanoyl-CoA <-> H2O + Trans-Octadec-2-enoyl-CoA  (cytosol)
   Genes: WP_006501403.1 or WP_006502056.1 or WP_006502828.1 or WP_081578149.1

15. 3-cis-2-trans-enoyl-CoA isomerase, EC 5.3.3.8
   Hexadecenoyl-CoA (n-C16:1CoA) <-> Trans-Hexadec-2-enoyl-CoA  (cytosol)
   Genes: WP_006501403.1 or WP_006502056.1 or WP_006502828.1 or WP_081578149.1 or WP_081578167.1

16. Acyl-CoA dehydrogenase (hexadecanoyl-CoA), EC 1.3.99.3
   FAD + Palmitoyl-CoA (n-C16:0CoA) <-> FADH2 + Trans-Hexadec-2-enoyl-CoA  (cytosol)
   Genes: WP_006503013.1 or WP_006503331.1

17. 3-hydroxyacyl-CoA dehydratase (3-hydroxyhexadecanoyl-CoA), EC 4.2.1.74
   (S)-3-Hydroxyhexadecanoyl-CoA <-> H2O + Trans-Hexadec-2-enoyl-CoA  (cytosol)
   Genes: WP_006501403.1 or WP_006501514.1 or WP_006502056.1 or WP_006502828.1 or WP_081578149.1

18. Acetyl-CoA C-acetyltransferase, EC 2.3.1.9
   2 Acetyl-CoA <-> Acetoacetyl-CoA + CoA  (cytosol)
   Genes: WP_006501427.1 or WP_006502965.1 or WP_006504029.1

19. 3-hydroxyacyl-CoA dehydrogenase (acetoacetyl-CoA), EC 1.1.1.35
   Acetoacetyl-CoA + H+ + NADH <-> (S)-3-Hydroxybutanoyl-CoA + NAD+  (cytosol)
   Genes: WP_006501440.1 or WP_006502056.1 or WP_006504028.1

20. 3-hydroxyacyl-CoA dehydrogenase (acetoacetyl-CoA), EC 1.1.1.35
   (S)-3-Hydroxybutanoyl-CoA + NAD+ -> Acetoacetyl-CoA + H+ + NADH  (cytosol)
   Genes: WP_006502056.1 or WP_040321482.1 or WP_081578167.1

21. Acetyl-CoA C-acyltransferase (butanoyl-CoA) (r), EC 2.3.1.9
   Acetyl-CoA + Butanoyl-CoA <-> 3-Oxohexanoyl-CoA + CoA  (cytosol)
   Genes: WP_006502965.1

22. 3-hydroxyacyl-CoA dehydrogenase (3-oxohexanoyl-CoA), EC 1.1.1.35
   3-Oxohexanoyl-CoA + H+ + NADH <-> (S)-3-Hydroxyhexanoyl-CoA + NAD+  (cytosol)
   Genes: WP_006501440.1 or WP_006502056.1 or WP_006504028.1

23. 3-hydroxyacyl-CoA dehydrogenase (3-oxohexanoyl-CoA), EC 1.1.1.35
   (S)-3-Hydroxyhexanoyl-CoA + NAD+ -> 3-Oxohexanoyl-CoA + H+ + NADH  (cytosol)
   Genes: WP_006502056.1 or WP_040321482.1 or WP_081578167.1

24. Acetyl-CoA C-acyltransferase (hexanoyl-CoA) (r), EC 2.3.1.9
   Acetyl-CoA + Hexanoyl-CoA (n-C6:0CoA) <-> 3-Oxooctanoyl-CoA + CoA  (cytosol)
   Genes: WP_006502965.1

25. 3-hydroxyacyl-CoA dehydrogenase (3-oxooctanoyl-CoA), EC 1.1.1.35
   3-Oxooctanoyl-CoA + H+ + NADH <-> (S)-3-Hydroxyoctanoyl-CoA + NAD+  (cytosol)
   Genes: WP_006501440.1 or WP_006502056.1 or WP_006504028.1

26. 3-hydroxyacyl-CoA dehydrogenase (3-oxooctanoyl-CoA), EC 1.1.1.35
   (S)-3-Hydroxyoctanoyl-CoA + NAD+ -> 3-Oxooctanoyl-CoA + H+ + NADH  (cytosol)
   Genes: WP_006502056.1 or WP_040321482.1 or WP_081578167.1

27. Acetyl-CoA C-acyltransferase (octanoyl-CoA) (r), EC 2.3.1.9
   Acetyl-CoA + Octanoyl-CoA (n-C8:0CoA) <-> 3-Oxodecanoyl-CoA + CoA  (cytosol)
   Genes: WP_006502965.1

28. 3-hydroxyacyl-CoA dehydrogenase (3-oxodecanoyl-CoA), EC 1.1.1.35
   3-Oxodecanoyl-CoA + H+ + NADH <-> (S)-3-Hydroxydecanoyl-CoA + NAD+  (cytosol)
   Genes: WP_006501440.1 or WP_006502056.1 or WP_006504028.1

29. 3-hydroxyacyl-CoA dehydratase (3-hydroxydecanoyl-CoA), EC 4.2.1.74
   (S)-3-Hydroxydecanoyl-CoA <-> Trans-Dec-2-enoyl-CoA + H2O  (cytosol)
   Genes: WP_006501403.1 or WP_006501514.1 or WP_006502056.1 or WP_006502828.1 or WP_081578149.1

30. Acyl-CoA dehydrogenase (decanoyl-CoA), EC 1.3.99.3
   Decanoyl-CoA (n-C10:0CoA) + FAD <-> Trans-Dec-2-enoyl-CoA + FADH2  (cytosol)
   Genes: WP_006503013.1 or WP_006503331.1

31. 3-hydroxyacyl-CoA dehydrogenase (3-oxodecanoyl-CoA), EC 1.1.1.35
   (S)-3-Hydroxydecanoyl-CoA + NAD+ -> 3-Oxodecanoyl-CoA + H+ + NADH  (cytosol)
   Genes: WP_006502056.1 or WP_040321482.1 or WP_081578167.1

32. Acetyl-CoA C-acyltransferase (decanoyl-CoA) (r), EC 2.3.1.9
   3-Oxododecanoyl-CoA + CoA -> Acetyl-CoA + Decanoyl-CoA (n-C10:0CoA)  (cytosol)
   Genes: WP_006502965.1

33. Acetyl-CoA C-acyltransferase (dodecanoyl-CoA) (r), EC 2.3.1.9
   Acetyl-CoA + Dodecanoyl-CoA (n-C12:0CoA) <-> 3-Oxotetradecanoyl-CoA + CoA  (cytosol)
   Genes: WP_006502965.1

34. 3-hydroxyacyl-CoA dehydrogenase (3-oxotetradecanoyl-CoA), EC 1.1.1.35
   3-Oxotetradecanoyl-CoA + H+ + NADH <-> (S)-3-Hydroxytetradecanoyl-CoA + NAD+  (cytosol)
   Genes: WP_006501440.1 or WP_006502056.1 or WP_006504028.1

35. 3-hydroxyacyl-CoA dehydrogenase (3-oxotetradecanoyl-CoA), EC 1.1.1.35
   (S)-3-Hydroxytetradecanoyl-CoA + NAD+ -> 3-Oxotetradecanoyl-CoA + H+ + NADH  (cytosol)
   Genes: WP_006502056.1 or WP_040321482.1 or WP_081578167.1

36. Acetyl-CoA C-acyltransferase (tetradecanoyl-CoA) (r), EC 2.3.1.9
   Acetyl-CoA + Tetradecanoyl-CoA (n-C14:0CoA) <-> 3-Oxohexadecanoyl-CoA + CoA  (cytosol)
   Genes: WP_006502965.1

37. 3-hydroxyacyl-CoA dehydrogenase (3-oxohexadecanoyl-CoA), EC 1.1.1.35
   3-Oxohexadecanoyl-CoA + H+ + NADH <-> (S)-3-Hydroxyhexadecanoyl-CoA + NAD+  (cytosol)
   Genes: WP_006501440.1 or WP_006502056.1 or WP_006504028.1

38. 3-hydroxyacyl-CoA dehydrogenase (3-oxohexadecanoyl-CoA), EC 1.1.1.35
   (S)-3-Hydroxyhexadecanoyl-CoA + NAD+ -> 3-Oxohexadecanoyl-CoA + H+ + NADH  (cytosol)
   Genes: WP_006502056.1 or WP_040321482.1 or WP_081578167.1

39. Acetyl-CoA acyltransferase (hexadecanoyl-CoA), (r)
   3-Oxooctadecanoyl-CoA + CoA <-> Acetyl-CoA + Palmitoyl-CoA (n-C16:0CoA)  (cytosol)
   Genes: WP_006502965.1

40. Acetyl-CoA carboxylase, EC 6.4.1.2
   Acetyl-CoA + ATP + Bicarbonate -> ADP + H+ + Malonyl-CoA + Phosphate  (cytosol)

41. Malonyl-CoA-ACP transacylase, EC 2.3.1.86
   Acyl carrier protein + Malonyl-CoA <-> CoA + Malonyl-[acyl-carrier protein]  (cytosol)
   Genes: WP_006502037.1

42. Beta-ketoacyl-ACP synthase, EC 2.3.1.86
   Acetyl-ACP + H+ + Malonyl-[acyl-carrier protein] -> Acyl carrier protein + Acetoacetyl-ACP + CO2  (cytosol)
   Genes: WP_006502015.1 or WP_006502040.1

43. Acetyl-CoA ACP transacylase, EC 2.3.1.86
   Acyl carrier protein + Acetyl-CoA <-> Acetyl-ACP + CoA  (cytosol)
   Genes: WP_006502015.1 or WP_006502040.1

44. Beta-ketoacyl-ACP synthase (2), EC 2.3.1.180
   Acetyl-CoA + H+ + Malonyl-[acyl-carrier protein] -> Acetoacetyl-ACP + CO2 + CoA  (cytosol)
   Genes: WP_006502015.1 or WP_006502040.1

45. 3-hydroxy-myristoyl-ACP synthesis
   Dodecanoyl-ACP (n-C12:0ACP) + 2 H+ + Malonyl-[acyl-carrier protein] + NADPH -> (R)-3-Hydroxytetradecanoyl-[acyl-carrier protein] + Acyl carrier protein + CO2 + NADP+  (cytosol)
   Genes: WP_006501972.1 and WP_006502040.1

46. Malonyl-ACP decarboxylase, EC 4.1.1.87
   H+ + Malonyl-[acyl-carrier protein] -> Acetyl-ACP + CO2  (cytosol)
   Genes: WP_006502015.1 or WP_006502040.1

47. 3-hydroxyacyl-CoA dehydrogenase (3-oxododecanoyl-CoA), EC 1.1.1.35
   3-Oxododecanoyl-CoA + H+ + NADH <-> (S)-3-Hydroxydodecanoyl-CoA + NAD+  (cytosol)
   Genes: WP_006501440.1 or WP_006502056.1 or WP_006504028.1

48. 3-hydroxyacyl-CoA dehydrogenase (3-oxododecanoyl-CoA), EC 1.1.1.35
   (S)-3-Hydroxydodecanoyl-CoA + NAD+ -> 3-Oxododecanoyl-CoA + H+ + NADH  (cytosol)
   Genes: WP_006502056.1 or WP_040321482.1 or WP_081578167.1

49. 3-hydroxyacyl-CoA dehydrogenase (3-oxooctadecanoyl-CoA), peroxisomal, EC 1.1.1.35
   3-Oxooctadecanoyl-CoA + H+ + NADH <-> (S)-3-Hydroxyoctadecanoyl-CoA + NAD+  (cytosol)
   Genes: WP_006501440.1 or WP_006502056.1 or WP_006504028.1

50. 3-hydroxyacyl-CoA dehydrogenase (3-oxooctadecanoyl-CoA), EC 1.1.1.35
   (S)-3-Hydroxyoctadecanoyl-CoA + NAD+ -> 3-Oxooctadecanoyl-CoA + H+ + NADH  (cytosol)
   Genes: WP_006502056.1 or WP_081578167.1

Genes: WP_006501427.1, WP_006502965.1, WP_006504029.1, WP_006502634.1, WP_006503013.1, WP_006503331.1, WP_006502015.1, WP_006502040.1, WP_006501403.1, WP_006502056.1, WP_006502828.1, WP_081578149.1, WP_081578167.1, WP_006501514.1, WP_006501440.1, WP_006504028.1, WP_040321482.1, WP_006501972.1, WP_006502037.1